Organism: Onychorhynchus coronatus. Proteins placed by automatic annotation (unreviewed entries).

Sub-pathway: pyruvate from L-alanine
Step 1 of 1: alanine transaminase (EC 2.6.1.2). Genes: Gpt2 (ONYCOR_R09378, A0A7K5ZCC5)
  L-alanine + 2-oxoglutarate = pyruvate + L-glutamate [RHEA:19453]

Pathway: L-alanine degradation via transaminase pathway (amino-acid degradation) in Onychorhynchus coronatus.
